EMBL GEMs Pusillimonas noertemannii BS8: Valine, leucine, and isoleucine metabolism
Organism: Pusillimonas noertemannii BS8
18 reactions and 18 genes.
The model file names no subsystems; reactions are grouped by the subsystem or pathway that their identifiers have in BiGG, VMH, KEGG or MetaCyc, so a group may be only a fragment of its pathway.

1. 3-hydroxyisobutyryl-CoA hydrolase, EC 3.1.2.4
   H2O + (S)-3-Hydroxyisobutyryl-CoA → CoA + H+ + 3-Hydroxy-2-methylpropanoate  (cytosol)

2. 3-hydroxyisobutyrate dehydrogenase, EC 1.1.1.35
   NAD+ + 3-Hydroxy-2-methylpropanoate → H+ + NADH + (S)-Methylmalonate semialdehyde  (cytosol)
   Genes: WP_017525387.1

3. Acetolactate synthase, EC 2.2.1.6
   H+ + 2 Pyruvate → (S)-2-Acetolactate + CO2  (cytosol)
   Genes: WP_017524812.1 or (WP_017522656.1 and WP_017522657.1)

4. Ketol-acid reductoisomerase (2,3-dihydroxy-3-methylbutanoate), EC 1.1.1.86
   (R)-2,3-Dihydroxy-3-methylbutanoate + NADP+ ⇌ (S)-2-Acetolactate + H+ + NADPH  (cytosol)
   Genes: WP_017522655.1

5. Acyl CoA dehydrogenase  isobutyryl CoA, EC 1.3.99.2
   O2 + 2 Isobutyryl-CoA → 2 H2O + 2 2-Methylprop-2-enoyl-CoA  (cytosol)
   Genes: WP_017524149.1 or WP_017524585.1

6. Dihydroxy-acid dehydratase (2,3-dihydroxy-3-methylbutanoate), EC 4.2.1.9
   (R)-2,3-Dihydroxy-3-methylbutanoate → 3-Methyl-2-oxobutanoate + H2O  (cytosol)
   Genes: WP_017522970.1 or WP_017522972.1 or WP_017523279.1 or WP_017524317.1

7. 2-isopropylmalate synthase, EC 2.3.3.13
   3-Methyl-2-oxobutanoate + Acetyl-CoA + H2O → 3-Carboxy-3-hydroxy-4-methylpentanoate + CoA + H+  (cytosol)
   Genes: WP_017525671.1

8. 2-isopropylmalate hydratase, EC 4.2.1.33
   2-Isopropylmaleate + H2O ⇌ 3-Carboxy-3-hydroxy-4-methylpentanoate  (cytosol)
   Genes: WP_017525489.1 and WP_017525490.1

9. Valine transaminase, EC 2.6.1.6
   2-Oxoglutarate + L-Valine ⇌ 3-Methyl-2-oxobutanoate + L-Glutamate  (cytosol)
   Genes: WP_017525817.1

10. Isoleucine transaminase, EC 2.6.1.42
   2-Oxoglutarate + L-Isoleucine ⇌ (S)-3-Methyl-2-oxopentanoate + L-Glutamate  (cytosol)
   Genes: WP_017525817.1

11. Leucine transaminase (irreversible), EC 2.6.1.67
   4-Methyl-2-oxopentanoate + L-Glutamate → 2-Oxoglutarate + L-Leucine  (cytosol)
   Genes: WP_017525817.1 or WP_040548383.1

12. 3-isopropylmalate dehydrogenase, EC 1.1.1.85
   3-Carboxy-2-hydroxy-4-methylpentanoate + NAD+ → 3-Carboxy-4-methyl-2-oxopentanoate + H+ + NADH  (cytosol)
   Genes: WP_017525491.1

13. 2-Oxo-4-methyl-3-carboxypentanoate decarboxylation, EC 1.1.1.85
   3-Carboxy-4-methyl-2-oxopentanoate + H+ → 4-Methyl-2-oxopentanoate + CO2  (cytosol)
   Genes: none (spontaneous)

14. 3-isopropylmalate dehydratase, EC 4.2.1.33
   3-Carboxy-2-hydroxy-4-methylpentanoate ⇌ 2-Isopropylmaleate + H2O  (cytosol)
   Genes: WP_017525489.1 and WP_017525490.1

15. L-threonine deaminase, EC 4.3.1.19
   L-Threonine → 2-Oxobutanoate + Ammonium  (cytosol)
   Genes: WP_017524880.1

16. 2-aceto-2-hydroxybutanoate synthase, EC 2.2.1.6
   2-Oxobutanoate + H+ + Pyruvate → (S)-2-Aceto-2-hydroxybutanoate + CO2  (cytosol)
   Genes: WP_017522656.1 and WP_017522657.1

17. Ketol-acid reductoisomerase (2-Acetolactate), EC 1.1.1.86
   (S)-2-Aceto-2-hydroxybutanoate + H+ + NADPH ⇌ (R)-2,3-Dihydroxy-3-methylpentanoate + NADP+  (cytosol)
   Genes: WP_017522655.1

18. Dihydroxy-acid dehydratase (2,3-dihydroxy-3-methylpentanoate), EC 4.2.1.9
   (R)-2,3-Dihydroxy-3-methylpentanoate → (S)-3-Methyl-2-oxopentanoate + H2O  (cytosol)
   Genes: WP_017522970.1 or WP_017522972.1 or WP_017524317.1